One subsystem of EMBL GEMs Bacillus glycinifermentans, a genome-scale metabolic model of Bacillus glycinifermentans: 13 reactions and 17 genes.
The model file names no subsystems; reactions are grouped by the subsystem or pathway that their identifiers have in BiGG, VMH, KEGG or MetaCyc, so a group may be only a fragment of its pathway.

- L-Aspartate + ATP <=> 4-Phospho-L-aspartate + ADP in the cytosol. Aspartate kinase (EC 2.7.2.4), encoded by EQZ20_RS02520 or EQZ20_RS16960 or dapG.
- L-Aspartate 4-semialdehyde + NADP+ + Phosphate <=> 4-Phospho-L-aspartate + H+ + NADPH in the cytosol. Aspartate-semialdehyde dehydrogenase (EC 1.2.1.11), encoded by asd.
- L-Homoserine + NADP+ <=> L-Aspartate 4-semialdehyde + H+ + NADPH in the cytosol. Homoserine dehydrogenase (NADPH) (EC 1.1.1.3), encoded by EQZ20_RS19070.
- L-Aspartate 4-semialdehyde + Pyruvate => 2,3-Dihydrodipicolinate + H+ + 2 H2O in the cytosol. Dihydrodipicolinate synthase, encoded by dapA or dapA.
- 2,3-Dihydrodipicolinate + H+ + NADPH => NADP+ + 2,3,4,5-Tetrahydrodipicolinate in the cytosol. Dihydrodipicolinate reductase (NADPH) (EC 1.3.1.26), encoded by dapB.
- H2O + Succinyl-CoA + 2,3,4,5-Tetrahydrodipicolinate => CoA + N-Succinyl-2-L-amino-6-oxoheptanedioate in the cytosol. Tetrahydrodipicolinate succinylase (EC 2.3.1.117), encoded by EQZ20_RS21470.
- 2-Oxoglutarate + N-Succinyl-LL-2,6-diaminoheptanedioate <=> L-Glutamate + N-Succinyl-2-L-amino-6-oxoheptanedioate in the cytosol. Succinyldiaminopimelate transaminase (EC 2.6.1.17), encoded by WP_082094082.1.
- ATP + L-Homoserine => ADP + H+ + O-Phospho-L-homoserine in the cytosol. Homoserine kinase (EC 2.7.1.39), encoded by thrB.
- H2O + O-Phospho-L-homoserine => Phosphate + L-Threonine in the cytosol. Threonine synthase (EC 4.2.3.1), encoded by thrC.
- H2O + N-Succinyl-LL-2,6-diaminoheptanedioate => LL-2,6-Diaminoheptanedioate + Succinate in the cytosol. Succinyl-diaminopimelate desuccinylase (EC 3.5.1.18), encoded by pepV or EQZ20_RS12880 or EQZ20_RS14360.
- LL-2,6-Diaminoheptanedioate <=> Meso-2,6-Diaminoheptanedioate in the cytosol. Diaminopimelate epimerase (EC 5.1.1.7), encoded by dapF.
- Meso-2,6-Diaminoheptanedioate + H+ => CO2 + L-Lysine in the cytosol. Diaminopimelate decarboxylase (EC 4.1.1.20), encoded by lysA.
- H+ + L-Lysine => 1,5-Diaminopentane + CO2 in the cytosol. Lysine decarboxylase (EC 4.1.1.18), encoded by EQZ20_RS00215.

Subsystem: Threonine and Lysine Metabolism